Carbohydrate-active enzymes of one genome, by CAZy family (JGI protein ids).
Glycoside Hydrolases (GH) in 389 proteins; GlycosylTransferases (GT) in 137 proteins; Polysaccharide Lyases (PL) in 29 proteins; Carbohydrate Esterases (CE) in 48 proteins; Auxiliary Activitys (AA) in 93 proteins; Carbohydrate-Binding Modules (CBM) in 96 proteins

GH1 (7): 267275; 779122; 844082; 886617; 894417; 900109; 755052
GH2 (9): 791860; 770366; 86714; 770466; 725952; 705222; 253381; 879541; 729337
GH3 (32): 880759; 85140; 654429; 851017; 701820; 848442; 673663; 813324; 730238; 661966; 786728; 806653; 831001; 667447; 692626; 857619; 874687; 736277; 851497; 847720; 875155; 670665; 444126; 814223; 871744; 810812; 817231; 849140; 761173; 170196; 843914; 663369
GH5 (20): 814643; 733793; 675961; 4996; 848902; 764742; 485073; 864495; 500245; 648634; 849313; 483203; 482707; 842148; 664182; 780346; 660841; 810889; 822405; 97907
GH5+CBM1 (1): 848199
GH7 (2): 856812; 671780
GH7+CBM1 (1): 651400
GH10 (4): 792686; 792702; 833692; 849023
GH10+CBM1 (1): 427760
GH11 (3): 767265; 731437; 539679
GH12 (5): 807203; 814863; 819117; 692246; 214641
GH13 (8): 787196; 823125; 164516; 783114; 846234; 761706; 791700; 770415
GH13+GH133 (1): 331558
GH13+GT5 (1): 843931
GH15 (1): 846319
GH15+CBM20 (2): 808279; 706654
GH16 (26): 893951; 814390; 897854; 280296; 746443; 875292; 844435; 235391; 775239; 718705; 133505; 702798; 675885; 856367; 744449; 713596; 838833; 378254; 863367; 621242; 459626; 761132; 172668; 733571; 822093; 376594
GH17 (6): 704086; 838392; 25982; 696055; 533047; 884865
GH18 (15): 808456; 812121; 870609; 214524; 545173; 139288; 675677; 682485; 33273; 74777; 612023; 864412; 670697; 816855; 671965
GH18+CBM18 (1): 885323
GH20 (3): 841859; 710442; 738492
GH24 (3): 820479; 659965; 753133
GH27 (3): 729454; 860039; 853512
GH27+CBM35 (1): 894439
GH27+CBMnc (1): 676754
GH28 (15): 891050; 883768; 708718; 873854; 817068; 869987; 815490; 668265; 743917; 814504; 848343; 675766; 875066; 316263; 816356
GH29 (2): 839697; 97139
GH30 (3): 675895; 677401; 843241
GH31 (11): 752738; 487175; 778202; 537374; 790900; 839610; 482383; 804094; 671215; 719896; 849622
GH32 (8): 715916; 675700; 829667; 740056; 742229; 805740; 854017; 657980
GH32+CBM38+GH32 (1): 714168
GH33 (1): 766245
GH35 (6): 814856; 779373; 132233; 800852; 837692; 843642
GH36 (5): 819170; 766239; 852212; 847019; 651832
GH37 (2): 749173; 395978
GH38 (1): 662507
GH39 (4): 814673; 790901; 859864; 901934
GH43 (21): 714193; 169247; 530746; 829100; 831021; 827645; 765664; 881403; 765663; 646528; 891067; 816229; 388366; 809344; 733162; 865880; 812893; 734730; 862887; 858637; 889749
GH43+CBM35 (2): 895921; 99260
GH43+CBM6 (1): 875246
GH43+CBM91 (14): 754710; 791963; 718455; 823345; 782563; 681014; 875249; 669462; 871624; 874399; 834571; 700242; 816831; 812233
GH43+CBMnc (1): 873684
GH45+CBM1 (1): 667698
GH47 (10): 365713; 760412; 2223; 711959; 854440; 838018; 861362; 726387; 78564; 854386
GH49 (1): 313432
GH51 (3): 675818; 774658; 770653
GH53 (2): 814855; 870360
GH54+CBM42 (1): 893926
GH55 (2): 259154; 866388
GH55+CBM50 (1): 652217
GH62 (1): 864580
GH63 (1): 659158
GH64 (6): 668489; 459554; 845152; 862358; 889892; 852688
GH65 (1): 793850
GH67 (2): 732297; 707111
GH71 (1): 814245
GH71+CBM24+CBM24 (1): 671921
GH71+CBM24+CBM24+CBM24 (1): 889865
GH72 (2): 666926; 239617
GH72+CBM43 (1): 717983
GH74 (1): 848339
GH75 (2): 762788; 749849
GH76 (8): 765239; 344792; 829798; 791755; 288615; 336253; 687689; 427110
GH78 (14): 757732; 754732; 705561; 793019; 845260; 703820; 814733; 783230; 428623; 717442; 172810; 764595; 835042; 844038
GH78+GH3 (1): 655734
GH79 (1): 672993
GH79+GH78 (2): 837585; 714166
GH81 (1): 829475
GH88 (3): 523645; 814772; 871635
GH93 (6): 765362; 704516; 790820; 655557; 700298; 660155
GH95 (2): 900046; 826269
GH105 (4): 843888; 713613; 534161; 674542
GH106 (1): 821198
GH114 (3): 815009; 780960; 16393
GH115 (2): 791113; 716016
GH125 (3): 729807; 686998; 788942
GH127 (2): 843120; 15361
GH128 (3): 66853; 766356; 142928
GH132 (2): 817690; 322339
GH134 (1): 376002
GH139 (1): 860707
GH142 (1): 831464
GH146 (1): 168977
GH152 (1): 750275
GH154 (4): 792549; 842958; 679713; 229708
GH162 (1): 903005
GHnc (6): 673342; 91594; 677134; 667780; 739157; 87342
GT1 (23): 733281; 481727; 3526; 784622; 400263; 848561; 816833; 701829; 790471; 851026; 761343; 871736; 845180; 148298; 674284; 464686; 759894; 8233; 733473; 803813; 791912; 801284; 658493
GT2 (25): 655201; 811731; 654573; 807366; 756706; 899017; 836553; 81711; 821809; 889112; 767894; 849716; 862907; 811589; 854745; 671641; 849327; 838979; 775989; 663350; 865003; 892778; 767214; 208904; 756691
GT3 (1): 274257
GT4 (7): 806022; 835967; 793860; 819981; 449904; 755147; 794654
GT8 (8): 812302; 659723; 694088; 843744; 782449; 728141; 806639; 864708
GT15 (4): 663264; 665364; 811331; 694059
GT17 (2): 669331; 812729
GT20 (3): 743347; 745480; 216442
GT21 (1): 692109
GT22 (4): 328505; 282333; 756911; 465823
GT24 (1): 768122
GT31 (2): 665963; 316648
GT32 (7): 716211; 672442; 163077; 388444; 855484; 679838; 354736
GT33 (1): 345238
GT34 (2): 763465; 744468
GT35 (1): 345820
GT39 (3): 8192; 530491; 818087
GT41 (1): 205963
GT48 (1): 217304
GT50 (1): 778073
GT57 (2): 812624; 779858
GT58 (1): 330390
GT59 (1): 330861
GT62 (3): 656023; 693379; 409791
GT64 (2): 666972; 763450
GT66 (1): 758617
GT69 (4): 848016; 524403; 738821; 686581
GT71 (3): 364970; 837435; 764984
GT76 (1): 778259
GT90 (6): 444682; 13634; 417863; 771709; 713659; 871883
GTnc (14): 791619; 446562; 849067; 838942; 790760; 859558; 357074; 512784; 712425; 400011; 815530; 808554; 94663; 895792
PL1 (11): 867206; 847814; 848412; 686346; 874022; 753342; 860639; 763526; 778353; 896129; 5277
PL1+CBM1 (1): 793180
PL1+GH16 (1): 840433
PL3 (6): 733584; 806949; 898792; 840702; 893014; 704808
PL4 (3): 848298; 650354; 235365
PL9 (2): 856647; 849003
PL11 (1): 871605
PL26 (1): 169306
PL42 (2): 211915; 889509
CE1 (2): 793904; 700314
CE1+CBM1 (1): 844458
CE2 (1): 658427
CE4 (5): 473185; 51897; 703996; 805724; 660856
CE5 (13): 879284; 779648; 537769; 831624; 879283; 850691; 844424; 845891; 899832; 852437; 820924; 841641; 135786
CE8 (8): 837362; 816357; 754622; 680090; 542688; 682355; 864440; 904115
CE8+CE8+CE8+CE8 (1): 855142
CE9 (1): 887894
CE12 (4): 898627; 731809; 815126; 90989
CE16 (4): 673700; 844209; 811053; 654973
CEnc (3): 724783; 815894; 852943
AA1 (17): 656797; 835048; 677228; 870563; 888599; 749771; 231433; 358316; 848328; 831869; 837254; 722282; 674761; 659124; 667440; 815004; 345101
AA2 (3): 826660; 734184; 27307
AA3 (27): 671500; 855245; 864432; 441841; 871447; 743408; 830632; 709140; 502997; 842378; 313967; 837613; 864958; 541188; 807932; 539821; 902823; 827719; 716391; 663474; 537855; 792915; 844118; 741486; 761096; 879387; 842185
AA4 (4): 814006; 848340; 821275; 739759
AA5 (2): 94640; 787246
AA6 (2): 14426; 753244
AA7 (3): 828083; 789912; 855181
AA8 (1): 766386
AA8+AA3 (2): 843613; 365892
AA8+AA3+CBM1 (1): 873633
AA9 (13): 860625; 209902; 865626; 903766; 791574; 849415; 779040; 868000; 235538; 761891; 844306; 776765; 791647
AA9+CBM1 (2): 741199; 767935
AA11 (4): 739334; 837279; 822689; 779565
AA12 (3): 248909; 792732; 778287
AA13 (1): 881264
AA14 (1): 133636
AA16 (1): 770732
CBM1 (2): 841558; 832334
CBM1+GH10 (1): 676938
CBM1+GH5 (1): 652621
CBM1+GH6 (1): 874411
CBM1+PL3 (1): 841233
CBM13 (1): 879686
CBM18+CBM18+CBM18 (1): 839624
CBM18+CBM18+CBM18+CBM18+CBM18+CBM18+CBM18+CBM18+CBM18+CBM18 (1): 843271
CBM18+CBM18+GH18 (3): 536499; 650331; 813980
CBM18+CE4 (1): 808887
CBM18+CE4+CBM18 (1): 837707
CBM18+CE4+CBM18+CBM18 (3): 857402; 893226; 659823
CBM18+GH16 (1): 826827
CBM18+GH18 (3): 821519; 774818; 850915
CBM21 (9): 847986; 752914; 622781; 800376; 823366; 798205; 851113; 851127; 851118
CBM32+AA5 (3): 902599; 892644; 791459
CBM38 (1): 854430
CBM38+GH32 (1): 854019
CBM48 (2): 667970; 307119
CBM48+GH13 (1): 819820
CBM50 (5): 807764; 95654; 819290; 538287; 808069
CBM50+CBM50 (3): 746811; 664441; 791107
CBM50+CBM50+CBM18+GH18 (2): 722810; 313287
CBM50+CBM50+CBM50 (3): 663112; 815940; 707843
CBM50+CBM50+CBM50+CBM50 (2): 704071; 865347
CBM63 (3): 135315; 254539; 446571

The entry described above is Fusarium oxysporum MPI-CAGE-CH-0212 v1.0 (Fusoxys1).